Glycolate biosynthesis in Zooshikella ganghwensis

Class: Organic acid metabolism. Proteins placed by automatic annotation (unreviewed entries).

Sub-pathway: glycolate from 2-phosphoglycolate
Step 1 of 1: phosphoglycolate phosphatase (EC 3.1.3.18). Genes: B9G39_21060 (A0A4P9VQC5)
  2-phosphoglycolate + H2O = glycolate + phosphate [RHEA:14369]
